Polyketide sugar unit biosynthesis - Neokomagataea tanensis
KEGG pathway ntn00523
Organism: Neokomagataea tanensis (Prokaryotes > Bacteria > Alphaproteobacteria > Neokomagataea)
Derived from the reference map by orthology, which does not show that the pathway is active here.
Class: Metabolism > Metabolism of terpenoids and polyketides

## dTDP-L-Rha biosynthesis, Glc-1P => dTDP-L-Rha (module M00793, complete in this genome)
1) D-Glucose 1-phosphate => dTDP-glucose. dTTP + D-Glucose 1-phosphate <=> Diphosphate + dTDP-glucose (R02328, EC 2.7.7.24). Catalysed by glucose-1-phosphate thymidylyltransferase: rfbA (D5366_08405).
2) dTDP-glucose => dTDP-4-oxo-6-deoxy-D-glucose. dTDP-glucose <=> dTDP-4-oxo-6-deoxy-D-glucose + H2O (R06513, EC 4.2.1.46). Catalysed by dTDP-glucose 4,6-dehydratase: rfbB (D5366_08410).
3) dTDP-4-oxo-6-deoxy-D-glucose <=> dTDP-4-dehydro-beta-L-rhamnose (R06514, EC 5.1.3.13). Catalysed by dTDP-4-dehydrorhamnose 3,5-epimerase: rfbC (D5366_08400).
4) dTDP-4-dehydro-beta-L-rhamnose => dTDP-L-rhamnose. dTDP-L-rhamnose + NADP+ <=> dTDP-4-dehydro-beta-L-rhamnose + NADPH + H+ (R02777, EC 1.1.1.133). Catalysed by dTDP-4-dehydrorhamnose reductase: rfbD (D5366_08395).

## Modules complete in this genome
  dTDP-L-Rha biosynthesis, Glc-1P => dTDP-L-Rha (M00793)
